Organism: Rattus norvegicus (translated from human by orthology)

Regulation collected from pathway and interaction resources:
- A0A0G2JSI8 regulates transcription of [this gene product] [HTRIdb; PMID 20610535]

Target: Alkbh3
Identifier: Q5XIC8
Protein name: Alpha-ketoglutarate-dependent dioxygenase alkB homolog 3